One subsystem of AGORA2 Dolosigranulum pigrum ATCC 51524, a genome-scale metabolic model of Dolosigranulum pigrum ATCC 51524, version 2.01: 3 reactions and 1 gene.

1. Aminobutyraldehyde Dehydrogenase, EC 1.2.1.-, 1.2.1.19, 1.2.1.3
   4-Aminobutanal + H2O + NAD+ → 4-Aminobutanoate + 2 H+ + NADH  (cytosol)
   Genes: HMPREF9703_RS05855

2. 4-Aminobutyraldehyde:nad[c]+ oxidoreductase, EC 1.2.1.3
   4-Aminobutanal + H2O + NADP+ ⇌ 4-Aminobutanoate + 2 H+ + NADPH  (cytosol)
   Genes: HMPREF9703_RS05855

3. Beta-Aminopropion Aldehyde:NAD+ Oxidoreductase
   beta-Aminopropion aldehyde + H2O + NAD+ → beta-alanine + 2 H+ + NADH  (cytosol)
   Genes: HMPREF9703_RS05855

Subsystem: Beta-alanine metabolism